Clusters of the STRING functional association network
Organism: Monosiga brevicollis
Each line gives the genes, then the name.

A9UYE6_MONBE, A9V050_MONBE, A9V051_MONBE, A9V729_MONBE, A9VC10_MONBE -> Ku70:Ku80 complex, and Telomere maintenance in response to DNA damage
A9UWX6_MONBE, A9V129_MONBE, A9V294_MONBE, A9V6M7_MONBE, A9V804_MONBE -> NAD+-protein ADP-ribosyltransferase activity
A9UP00_MONBE, A9US48_MONBE, A9UTM3_MONBE, A9UV22_MONBE, A9UXM6_MONBE, A9UY94_MONBE, A9V852_MONBE, A9V8S3_MONBE, A9V943_MONBE, A9VA78_MONBE, A9VDT6_MONBE -> DNA N-glycosylase activity, and AP endonuclease 1
A9UP00_MONBE, A9UXM6_MONBE, A9V852_MONBE, A9V943_MONBE, A9VA78_MONBE -> Base-excision repair, AP site formation
A9UP09_MONBE, A9UTF8_MONBE, A9UUT9_MONBE, A9V3V8_MONBE, A9V4I2_MONBE, A9V6T0_MONBE -> Mixed, incl. DNA topoisomerase type II (double strand cut, ATP-hydrolyzing) activity, and HORMA domain
A9UNM2_MONBE, A9UNT7_MONBE, A9UNX5_MONBE, A9UQ19_MONBE, A9UQI3_MONBE, A9USF0_MONBE, A9UTI4_MONBE, A9UYP1_MONBE, A9V009_MONBE, A9V0J5_MONBE, A9V2S9_MONBE, A9V2V6_MONBE, A9V673_MONBE, A9V8E5_MONBE, A9V9U6_MONBE, A9VBY1_MONBE -> Mixed, incl. Telomere capping, and BRCA1-associated
A9UNM2_MONBE, A9UNT7_MONBE, A9UQ19_MONBE, A9UTI4_MONBE, A9UYP1_MONBE, A9V009_MONBE, A9V0J5_MONBE, A9V2V6_MONBE, A9V8E5_MONBE, A9VBY1_MONBE -> Mixed, incl. BRCA1-associated, and Cholesterol binding
A9UYP1_MONBE, A9V009_MONBE, A9V0J5_MONBE, A9V2V6_MONBE, A9V8E5_MONBE -> BRCA1-associated, and Ubiquitin carboxyl-terminal hydrolase, family 1
A9UNM2_MONBE, A9UNT7_MONBE, A9UQ19_MONBE, A9UTI4_MONBE, A9VBY1_MONBE -> Cholesterol binding, and Protein palmitoylation
A9UNX5_MONBE, A9UQI3_MONBE, A9USF0_MONBE, A9V2S9_MONBE, A9V673_MONBE -> Telomere capping, and Tripeptidyl-peptidase activity
A9UPQ1_MONBE, A9UQA1_MONBE, A9UQM2_MONBE, cycA, Cdc2, A9UTY7_MONBE, A9UUC6_MONBE, A9UUM2_MONBE, A9UWD2_MONBE, A9UWI2_MONBE, A9UX89_MONBE, A9UXA7_MONBE, A9UXL3_MONBE, A9UXU9_MONBE, A9UY01_MONBE, Cdk2, A9UZ04_MONBE, A9UZ34_MONBE, A9UZ49_MONBE, A9UZD0_MONBE, A9UZM1_MONBE, A9UZM5_MONBE, A9UZQ5_MONBE, cycB, A9V086_MONBE, A9V1H1_MONBE, A9V1T7_MONBE, A9V3C5_MONBE, A9V3Q6_MONBE, A9V3S4_MONBE, A9V3T3_MONBE, A9V4P8_MONBE, A9V4S0_MONBE, A9V578_MONBE, A9V5P1_MONBE, A9V5Q4_MONBE, A9V5U2_MONBE, A9V746_MONBE, A9V8I1_MONBE, A9V8R0_MONBE, A9V8T1_MONBE, A9V8Z3_MONBE, A9V9E7_MONBE, A9V9K5_MONBE, A9V9M5_MONBE, A9VAB9_MONBE, Wee1, A9VCB1_MONBE, A9VCS5_MONBE, A9VCW3_MONBE, A9VD84_MONBE, A9VDW2_MONBE -> Mixed, incl. Cell cycle phase transition, and APC-Cdc20 mediated degradation of Nek2A
A9UPQ1_MONBE, A9UQA1_MONBE, A9UQM2_MONBE, cycA, Cdc2, A9UTY7_MONBE, A9UUC6_MONBE, A9UUM2_MONBE, A9UWD2_MONBE, A9UWI2_MONBE, A9UX89_MONBE, A9UXA7_MONBE, A9UXL3_MONBE, A9UY01_MONBE, Cdk2, A9UZ04_MONBE, A9UZ34_MONBE, A9UZ49_MONBE, A9UZD0_MONBE, A9UZM5_MONBE, A9UZQ5_MONBE, cycB, A9V086_MONBE, A9V1H1_MONBE, A9V1T7_MONBE, A9V3C5_MONBE, A9V3Q6_MONBE, A9V3S4_MONBE, A9V3T3_MONBE, A9V4P8_MONBE, A9V578_MONBE, A9V5P1_MONBE, A9V5U2_MONBE, A9V746_MONBE, A9V8I1_MONBE, A9V8R0_MONBE, A9V8T1_MONBE, A9V8Z3_MONBE, A9V9E7_MONBE, A9V9M5_MONBE, A9VAB9_MONBE, Wee1, A9VCB1_MONBE, A9VCS5_MONBE, A9VCW3_MONBE, A9VD84_MONBE, A9VDW2_MONBE -> Mixed, incl. Cell cycle phase transition, and APC-Cdc20 mediated degradation of Nek2A
A9UPQ1_MONBE, A9UQA1_MONBE, A9UQM2_MONBE, cycA, Cdc2, A9UTY7_MONBE, A9UUC6_MONBE, A9UUM2_MONBE, A9UWD2_MONBE, A9UWI2_MONBE, A9UX89_MONBE, A9UXA7_MONBE, A9UXL3_MONBE, Cdk2, A9UZ04_MONBE, A9UZ34_MONBE, A9UZ49_MONBE, A9UZD0_MONBE, A9UZM5_MONBE, A9UZQ5_MONBE, cycB, A9V086_MONBE, A9V1H1_MONBE, A9V1T7_MONBE, A9V3C5_MONBE, A9V3Q6_MONBE, A9V3S4_MONBE, A9V3T3_MONBE, A9V4P8_MONBE, A9V578_MONBE, A9V5P1_MONBE, A9V5U2_MONBE, A9V746_MONBE, A9V8R0_MONBE, A9V8T1_MONBE, A9V8Z3_MONBE, A9V9E7_MONBE, A9V9M5_MONBE, Wee1, A9VCW3_MONBE, A9VD84_MONBE, A9VDW2_MONBE -> Mixed, incl. Cell cycle phase transition, and APC-Cdc20 mediated degradation of Nek2A
A9UPQ1_MONBE, A9UQA1_MONBE, A9UQM2_MONBE, cycA, Cdc2, A9UTY7_MONBE, A9UUC6_MONBE, A9UUM2_MONBE, A9UWD2_MONBE, A9UX89_MONBE, A9UXA7_MONBE, A9UXL3_MONBE, Cdk2, A9UZ04_MONBE, A9UZ34_MONBE, A9UZ49_MONBE, A9UZD0_MONBE, A9UZM5_MONBE, A9UZQ5_MONBE, cycB, A9V086_MONBE, A9V1H1_MONBE, A9V1T7_MONBE, A9V3C5_MONBE, A9V3Q6_MONBE, A9V3S4_MONBE, A9V3T3_MONBE, A9V578_MONBE, A9V5P1_MONBE, A9V5U2_MONBE, A9V8T1_MONBE, A9V8Z3_MONBE, A9V9E7_MONBE, Wee1, A9VCW3_MONBE, A9VD84_MONBE, A9VDW2_MONBE -> Cell cycle phase transition, and APC-Cdc20 mediated degradation of Nek2A
A9UPQ1_MONBE, Cdc2, A9UUC6_MONBE, A9UUM2_MONBE, A9UWD2_MONBE, A9UX89_MONBE, A9UXA7_MONBE, A9UZ49_MONBE, A9UZD0_MONBE, A9UZM5_MONBE, cycB, A9V1T7_MONBE, A9V3C5_MONBE, A9V3S4_MONBE, A9V3T3_MONBE, A9V578_MONBE, A9V5P1_MONBE, A9V5U2_MONBE, A9V8T1_MONBE, A9V8Z3_MONBE, Wee1, A9VCW3_MONBE, A9VDW2_MONBE -> APC-Cdc20 mediated degradation of Nek2A, and The WD repeat Cdc20/Fizzy family
A9UPQ1_MONBE, A9UUM2_MONBE, A9UWD2_MONBE, A9UX89_MONBE, A9UXA7_MONBE, A9UZD0_MONBE, A9UZM5_MONBE, A9V1T7_MONBE, A9V3S4_MONBE, A9V3T3_MONBE, A9V578_MONBE, A9V5P1_MONBE, A9V8T1_MONBE, A9VCW3_MONBE -> Inactivation of APC/C via direct inhibition of the APC/C complex, and The WD repeat Cdc20/Fizzy family
A9UPQ1_MONBE, A9UUM2_MONBE, A9UZD0_MONBE, A9V1T7_MONBE, A9V3S4_MONBE, A9V3T3_MONBE, A9V8T1_MONBE -> Anaphase-promoting complex
A9UPM2_MONBE, A9UR08_MONBE, A9UWT7_MONBE, A9V0C9_MONBE, A9V0M0_MONBE, A9V6P8_MONBE -> Mixed, incl. Phosphotyrosine interaction domain, Shc-like, and Guanine nucleotide exchange factor for Ras-like GTPases
cycB, A9V3C5_MONBE, A9V5U2_MONBE, Wee1, A9VDW2_MONBE -> Mixed, incl. Cyclin A/B-like, and Polo-like kinase mediated events
A9UQA1_MONBE, A9UQM2_MONBE, cycA, A9UTY7_MONBE, A9UXL3_MONBE, Cdk2, A9UZ04_MONBE, A9UZ34_MONBE, A9UZQ5_MONBE, A9V086_MONBE, A9V1H1_MONBE, A9V3Q6_MONBE, A9V9E7_MONBE, A9VD84_MONBE -> Cyclin-dependent protein kinase holoenzyme complex, and E2F-DP heterodimerization region
A9UQM2_MONBE, cycA, A9UTY7_MONBE, A9UXL3_MONBE, Cdk2, A9UZQ5_MONBE, A9V086_MONBE -> G0 and Early G1, and Disordered domain specific binding
A9UPV2_MONBE, A9UQW6_MONBE, A9US23_MONBE, A9USD7_MONBE, A9USJ1_MONBE, A9USJ2_MONBE, A9UT54_MONBE, A9UTM5_MONBE, A9UW21_MONBE, A9UY29_MONBE, A9V4Q7_MONBE, A9V6W0_MONBE, A9VB98_MONBE, A9VDG6_MONBE, A9VE53_MONBE -> Mixed, incl. Spindle midzone, and NMS complex
A9UPV2_MONBE, A9US23_MONBE, A9USD7_MONBE, A9USJ1_MONBE, A9USJ2_MONBE, A9UTM5_MONBE, A9UW21_MONBE, A9V4Q7_MONBE, A9VDG6_MONBE, A9VE53_MONBE -> Mixed, incl. Chromosome passenger complex, and NMS complex
A9US23_MONBE, A9USD7_MONBE, A9USJ1_MONBE, A9USJ2_MONBE, A9VE53_MONBE -> NMS complex, and Spindle elongation
A9UPV2_MONBE, A9UTM5_MONBE, A9UW21_MONBE, A9V4Q7_MONBE, A9VDG6_MONBE -> Chromosome passenger complex, and Spindle midzone assembly
A9UYR6_MONBE, A9V243_MONBE, A9V2P8_MONBE, A9V9C8_MONBE, A9VDL0_MONBE -> XMAP215/Dis1 proteins, such as Alp14 and XMAP215, increase microtubules dynamic polymerization rates by recruiting soluble αβ-tubulin via their conserved TOG domains to polymerizing microtubule plus ends., and Microtubule plus-end binding
A9UPA8_MONBE, A9UR71_MONBE, A9US39_MONBE, A9UTE1_MONBE, A9UUD5_MONBE, A9UVV3_MONBE, A9UWJ6_MONBE, A9UXM9_MONBE, A9UXS3_MONBE, A9UYC9_MONBE, A9UYD0_MONBE, A9UZN3_MONBE, A9UZV4_MONBE, A9UZV5_MONBE, A9V170_MONBE, A9V3Q2_MONBE, A9V5A8_MONBE, A9V6Z1_MONBE, A9V7D8_MONBE, A9V8J5_MONBE, A9V9W3_MONBE, A9VAH6_MONBE, A9VAN1_MONBE, A9VAN2_MONBE, A9VB21_MONBE, A9VBQ8_MONBE, A9VD61_MONBE, A9VDZ1_MONBE -> Sister chromatid segregation, and Smc5-Smc6 complex
A9UR71_MONBE, A9UTE1_MONBE, A9UUD5_MONBE, A9UWJ6_MONBE, A9UXM9_MONBE, A9UYC9_MONBE, A9UYD0_MONBE, A9UZV4_MONBE, A9UZV5_MONBE, A9V170_MONBE, A9V3Q2_MONBE, A9V5A8_MONBE, A9V7D8_MONBE, A9V9W3_MONBE, A9VAH6_MONBE, A9VB21_MONBE -> Condensin complex, and Mitotic Telophase/Cytokinesis
A9UTE1_MONBE, A9UWJ6_MONBE, A9UYC9_MONBE, A9V5A8_MONBE, A9V7D8_MONBE -> Mitotic chromosome condensation
A9UR71_MONBE, A9UUD5_MONBE, A9UXM9_MONBE, A9UZV4_MONBE, A9UZV5_MONBE, A9VB21_MONBE -> Mitotic Telophase/Cytokinesis
A9UPA8_MONBE, A9UZN3_MONBE, A9V6Z1_MONBE, A9VAN1_MONBE, A9VBQ8_MONBE -> Smc5-Smc6 complex
Mbre_RhoGAP6, A9UYV0_MONBE, A9V038_MONBE, A9V117_MONBE, A9V2V9_MONBE, A9V6M0_MONBE -> Mixed, incl. Negative regulation of signaling receptor activity, and Diacylglycerol kinase
A9URY9_MONBE, A9UXE0_MONBE, A9V0V6_MONBE, A9V9W5_MONBE, A9VC41_MONBE -> Signal complex assembly, and Filamentous actin
A9UNP8_MONBE, A9UP29_MONBE, A9UQP6_MONBE, A9UR75_MONBE, A9USE2_MONBE, A9USV4_MONBE, A9UT77_MONBE, A9UTG4_MONBE, A9UTU0_MONBE, A9UV50_MONBE, A9UVC7_MONBE, A9UWA3_MONBE, A9UX45_MONBE, A9UXJ6_MONBE, A9UXM2_MONBE, A9UY19_MONBE, A9UYK1_MONBE, A9UZ08_MONBE, A9V013_MONBE, A9V1Y2_MONBE, A9V2B9_MONBE, A9V2E9_MONBE, A9V2X3_MONBE, A9V503_MONBE, A9V5E2_MONBE, A9V5F1_MONBE, A9V6V7_MONBE, A9V705_MONBE, A9V7H8_MONBE, A9V7U4_MONBE, A9VBE9_MONBE, A9VBK9_MONBE, A9VBZ4_MONBE, A9VEB9_MONBE -> Mixed, incl. Ubiquitin-conjugating enzyme E2, catalytic domain homologues, and Protein sumoylation
A9UNP8_MONBE, A9UP29_MONBE, A9UR75_MONBE, A9USE2_MONBE, A9USV4_MONBE, A9UTG4_MONBE, A9UTU0_MONBE, A9UV50_MONBE, A9UVC7_MONBE, A9UWA3_MONBE, A9UX45_MONBE, A9UXJ6_MONBE, A9UXM2_MONBE, A9UY19_MONBE, A9UYK1_MONBE, A9UZ08_MONBE, A9V013_MONBE, A9V1Y2_MONBE, A9V2B9_MONBE, A9V2E9_MONBE, A9V2X3_MONBE, A9V503_MONBE, A9V5F1_MONBE, A9V6V7_MONBE, A9V705_MONBE, A9V7U4_MONBE, A9VBK9_MONBE, A9VBZ4_MONBE, A9VEB9_MONBE -> Ubiquitin-conjugating enzyme E2, catalytic domain homologues, and Zinc finger, RING-type, eukaryotic
A9UP29_MONBE, A9UR75_MONBE, A9USE2_MONBE, A9USV4_MONBE, A9UTG4_MONBE, A9UV50_MONBE, A9UVC7_MONBE, A9UWA3_MONBE, A9UX45_MONBE, A9UXM2_MONBE, A9UY19_MONBE, A9UYK1_MONBE, A9UZ08_MONBE, A9V2B9_MONBE, A9V2E9_MONBE, A9V503_MONBE, A9V5F1_MONBE, A9V6V7_MONBE, A9V705_MONBE, A9VBK9_MONBE, A9VBZ4_MONBE, A9VEB9_MONBE -> Ubiquitin-conjugating enzyme E2, catalytic domain homologues, and Ubiquitin conserved site
A9UR75_MONBE, A9USV4_MONBE, A9UTG4_MONBE, A9UV50_MONBE, A9UVC7_MONBE, A9UX45_MONBE, A9UYK1_MONBE, A9V503_MONBE, A9V6V7_MONBE, A9VBK9_MONBE, A9VEB9_MONBE -> Ubiquitin conjugating enzyme activity, and Regulation of PTEN localization
A9UR75_MONBE, A9UTG4_MONBE, A9UVC7_MONBE, A9V503_MONBE, A9V6V7_MONBE, A9VBK9_MONBE -> Mixed, incl. Protein K63-linked ubiquitination, and UBA/TS-N domain
A9USE2_MONBE, A9UXM2_MONBE, A9UZ08_MONBE, A9V2B9_MONBE, A9V2E9_MONBE, A9V5F1_MONBE, A9VBZ4_MONBE -> Mixed, incl. Zinc finger, RING-type, eukaryotic, and Ubiquitin conserved site
A9UNP8_MONBE, A9UTU0_MONBE, A9UXJ6_MONBE, A9V013_MONBE, A9V1Y2_MONBE, A9V2X3_MONBE, A9V7U4_MONBE -> Mixed, incl. HULC complex, and Zinc finger, UBR-type
